Pathway: Cobalamin transport and metabolism - Roseateles sp. DAIF2
KEGG pathway kia04980
Organism: Roseateles sp. DAIF2 (Prokaryotes > Bacteria > Betaproteobacteria > Roseateles)
Derived from the reference map by orthology, which does not show that the pathway is active here.
Class: Organismal Systems > Digestive system

## Interactions and regulation (reference wiring, genes placed by orthology)
* G8A07_00485 [MMAB] activates Cob(II)alamin by binding.
* Cobamide coenzyme activates scpA.
* Cobamide coenzyme binds meaB.
* meaB binds scpA.

## Genes
* G8A07_00485: cob(I)yrinic acid a,c-diamide adenosyltransferase [K00798; EC 2.5.1.17]
* meaB (G8A07_13130): methylmalonyl Co-A mutase-associated GTPase MeaB [K07588; EC 3.6.5.-]
* scpA (G8A07_13120): methylmalonyl-CoA mutase [K01847; EC 5.4.99.2]
* metH (G8A07_02720): methionine synthase [K00548; EC 2.1.1.13]
* G8A07_02700: 5-methyltetrahydrofolate--homocysteine methyltransferase [K00548; EC 2.1.1.13]
